A KEGG organism pathway
Organism: Stenotrophomonas muris (Prokaryotes > Bacteria > other Gammaproteobacteria > Stenotrophomonas)
Genes are placed on KEGG's reference pathway by orthology. The organism may not use every step.
Only part of this genome's gene assignments is listed here.

## Reactions
- beta-Alanine => Pantothenate. ATP + (R)-Pantoate + beta-Alanine <=> AMP + Diphosphate + Pantothenate (R02473, EC 6.3.2.1). Catalysed by pantoate--beta-alanine ligase: panC (ACUVWM_08065).
- L-Aspartate => beta-Alanine. L-Aspartate <=> beta-Alanine + CO2 (R00489, EC 4.1.1.11). Catalysed by aspartate 1-decarboxylase: panD (ACUVWM_08070).

Name of this pathway: beta-Alanine metabolism - Stenotrophomonas muris
KEGG pathway smud00410
Class: Metabolism > Metabolism of other amino acids
